L-tryptophan degradation via kynurenine pathway in Alkalihalophilus pseudofirmus OF4

Class: Amino-acid degradation. Proteins placed by automatic annotation (unreviewed entries).

Sub-pathway: L-kynurenine from L-tryptophan
Step 1 of 2: tryptophan 2,3-dioxygenase (EC 1.13.11.11). Genes: kynA (BpOF4_10260, D3FTN2)
  L-tryptophan + O2 = N-formyl-L-kynurenine [RHEA:24536]
Step 2 of 2: arylformamidase (EC 3.5.1.9). Genes: kynB (BpOF4_10265, D3FTN3)
  N-formyl-L-kynurenine + H2O = L-kynurenine + formate + H(+) [RHEA:13009]
